Organism: Haemonchus contortus. Proteins placed by automatic annotation (unreviewed entries).

Member: retinol O-fatty-acyltransferase (EC 2.3.1.76); diacylglycerol O-acyltransferase (EC 2.3.1.20). Genes: A0A6F7Q269
  hexadecan-1-ol + hexadecanoyl-CoA = hexadecyl hexadecanoate + CoA [RHEA:38167]
  1-octadecanoyl-2-(5Z,8Z,11Z,14Z-eicosatetraenoyl)-sn-glycerol + (9Z)-octadecenoyl-CoA = 1-octadecanoyl-2-(5Z,8Z,11Z,14Z)-eicosatetraenoyl-3-(9Z)-octadecenoyl-sn-glycerol + CoA [RHEA:38307]
  hexadecane-1,2-diol + 2 hexadecanoyl-CoA = 1,2-O,O-dihexadecanoyl-1,2-hexadecanediol + 2 CoA [RHEA:38211]
  1,2-di-(9Z-octadecenoyl)-glycerol + (9Z)-octadecenoate + H(+) = 1,2,3-tri-(9Z-octadecenoyl)-glycerol + H2O [RHEA:38379]
  all-trans-retinol + an acyl-CoA = an all-trans-retinyl ester + CoA [RHEA:11488]
  1-O-(9Z-octadecenyl)-glycerol + (9Z)-octadecenoyl-CoA = 1-O-(9Z-octadecyl)-3-(9Z-octadecenoyl)-glycerol + CoA [RHEA:55340]
  hexadecane-1,2-diol + hexadecanoyl-CoA = 2-hydroxyhexadecyl hexadecanoate + CoA [RHEA:38171]
  all-trans-retinol + hexadecanoyl-CoA = all-trans-retinyl hexadecanoate + CoA [RHEA:38175]
  an acyl-CoA + a 1,2-diacyl-sn-glycerol = a triacyl-sn-glycerol + CoA [RHEA:10868]
  2-(9Z-octadecenoyl)-glycerol + hexadecanoyl-CoA = 1-hexadecanoyl-2-(9Z-octadecenoyl)-sn-glycerol + CoA [RHEA:38071]
  13-cis-retinol + hexadecanoyl-CoA = 13-cis-retinyl hexadecanoate + CoA [RHEA:55296]
  2,3-di-(9Z)-octadecenoyl-sn-glycerol + (9Z)-octadecenoyl-CoA = 1,2,3-tri-(9Z-octadecenoyl)-glycerol + CoA [RHEA:38439]
  1,2-di-(9Z-octadecenoyl)-sn-glycerol + (9Z)-octadecenoyl-CoA = 1,2,3-tri-(9Z-octadecenoyl)-glycerol + CoA [RHEA:38219]
  1,3-di-(9Z-octadecenoyl)-glycerol + (9Z)-octadecenoyl-CoA = 1,2,3-tri-(9Z-octadecenoyl)-glycerol + CoA [RHEA:38435]
  2-(9Z-octadecenoyl)-glycerol + (9Z)-octadecenoyl-CoA = 1,2-di-(9Z-octadecenoyl)-sn-glycerol + CoA [RHEA:37911]
  1-(9Z-octadecenoyl)-glycerol + (9Z)-octadecenoyl-CoA = 1,2-di-(9Z-octadecenoyl)-glycerol + CoA [RHEA:37915]
  1,2-di-(9Z-octadecenoyl)-sn-glycerol + hexadecanoyl-CoA = 1,2-di-(9Z)-octadecenoyl-3-hexadecanoyl-sn-glycerol + CoA [RHEA:38163]
  1-O-(9Z-octadecyl)-3-(9Z-octadecenoyl)-glycerol + (9Z)-octadecenoyl-CoA = 1-O-(9Z-octadecenyl)-2,3-di-(9Z-octadecenoyl)glycerol + CoA [RHEA:55344]

Pathway: glycerolipid metabolism (lipid metabolism) in Haemonchus contortus.
